CDP-diacylglycerol biosynthesis in Psychrobacillus lasiicapitis

Class: Phospholipid metabolism. Proteins placed by automatic annotation (unreviewed entries).

Sub-pathway: CDP-diacylglycerol from sn-glycerol 3-phosphate
Step 3 of 3: phosphatidate cytidylyltransferase (EC 2.7.7.41). Genes: FG382_05010 (A0A544TF38)
  a 1,2-diacyl-sn-glycero-3-phosphate + CTP + H(+) = a CDP-1,2-diacyl-sn-glycerol + diphosphate [RHEA:16229]
